L-arginine degradation via AST pathway in Tardibacter chloracetimidivorans

Class: Amino-acid degradation. Proteins placed by automatic annotation (unreviewed entries).

Sub-pathway: L-glutamate and succinate from L-arginine
Step 2 of 5: N-succinylarginine dihydrolase (EC 3.5.3.23). Genes: astB (BSL82_09100, A0A1L3ZUZ2)
  N(2)-succinyl-L-arginine + 2 H2O + 2 H(+) = N(2)-succinyl-L-ornithine + 2 NH4(+) + CO2 [RHEA:19533]
